L-leucine biosynthesis in Halovivax ruber XH-70

Class: Amino-acid biosynthesis. Proteins placed by automatic annotation (unreviewed entries).

Sub-pathway: L-leucine from 3-methyl-2-oxobutanoate
Step 2 of 4: 3-isopropylmalate dehydratase (EC 4.2.1.33). Genes: Halru_2614 (L0IEC8), Halru_2613 (L0IGT3)
  (2R,3S)-3-isopropylmalate = (2S)-2-isopropylmalate [RHEA:32287]
Step 4 of 4: branched-chain-amino-acid transaminase (EC 2.6.1.42). Genes: ilvE (Halru_2252, L0IDE9)
  L-leucine + 2-oxoglutarate = 4-methyl-2-oxopentanoate + L-glutamate [RHEA:18321]
  L-valine + 2-oxoglutarate = 3-methyl-2-oxobutanoate + L-glutamate [RHEA:24813]
  L-isoleucine + 2-oxoglutarate = (S)-3-methyl-2-oxopentanoate + L-glutamate [RHEA:24801]
